RNA processing > mRNA silencing > miRNA pathway > miRNA uridylation and cytidylation
Lupinus albus, MapMan bin assignment (PLAZA 5.0)

Identifier: 16.9.2.9
Parent bin: RNA processing > mRNA silencing > miRNA pathway
Child terms with annotated genes: RNA processing > mRNA silencing > miRNA pathway > miRNA uridylation and cytidylation > uridylyltransferase (HESO1) (2); RNA processing > mRNA silencing > miRNA pathway > miRNA uridylation and cytidylation > uridylyltransferase (URT1) (2)

RNA processing > mRNA silencing > miRNA pathway > miRNA uridylation and cytidylation > uridylyltransferase (HESO1) (2):
Lalb_Chr15g0084551, Lalb_Chr18g0053061

RNA processing > mRNA silencing > miRNA pathway > miRNA uridylation and cytidylation > uridylyltransferase (URT1) (2):
Lalb_Chr12g0208461, Lalb_Chr07g0189491
